L-proline biosynthesis in Mobilicoccus pelagius NBRC 104925

Class: Amino-acid biosynthesis. Proteins placed by automatic annotation (unreviewed entries).

Sub-pathway: L-glutamate 5-semialdehyde from L-glutamate
Step 1 of 2: glutamate 5-kinase (EC 2.7.2.11). Genes: proB (MOPEL_032_00420, H5UQJ2)
  L-glutamate + ATP = L-glutamyl 5-phosphate + ADP [RHEA:14877]
Step 2 of 2: glutamate-5-semialdehyde dehydrogenase (EC 1.2.1.41). Genes: proA (MOPEL_032_00400, H5UQJ0)
  L-glutamate 5-semialdehyde + phosphate + NADP(+) = L-glutamyl 5-phosphate + NADPH + H(+) [RHEA:19541]

Sub-pathway: L-proline from L-glutamate 5-semialdehyde
Step 1 of 1: pyrroline-5-carboxylate reductase (EC 1.5.1.2). Genes: proC (MOPEL_074_00320, H5US37)
  L-proline + NADP(+) = (S)-1-pyrroline-5-carboxylate + NADPH + 2 H(+) [RHEA:14109]
  L-proline + NAD(+) = (S)-1-pyrroline-5-carboxylate + NADH + 2 H(+) [RHEA:14105]
